PpGpp biosynthesis in Pontibacillus marinus BH030004 = DSM 16465

Class: Purine metabolism. Proteins placed by automatic annotation (unreviewed entries).

Sub-pathway: ppGpp from GTP
Step 1 of 2: GTP diphosphokinase (EC 2.7.6.5). Genes: N783_17245 (A0A0A5FZW0)
  GTP + ATP = guanosine 3'-diphosphate 5'-triphosphate + AMP [RHEA:22088]

Not placed at a step:
Other members. Genes: N783_14735 (A0A0A5FX67)
